Organism: Sulfurimonas gotlandica GD1. Proteins placed by automatic annotation (unreviewed entries).

Sub-pathway: L-seryl-tRNA(Sec) from L-serine and tRNA(Sec)
Step 1 of 1: serine--tRNA ligase (EC 6.1.1.11). Genes: serS (SMGD1_1855, B6BIM3)
  tRNA(Ser) + L-serine + ATP = L-seryl-tRNA(Ser) + AMP + diphosphate + H(+) [RHEA:12292]
  tRNA(Sec) + L-serine + ATP = L-seryl-tRNA(Sec) + AMP + diphosphate + H(+) [RHEA:42580]

Sub-pathway: selenocysteinyl-tRNA(Sec) from L-seryl-tRNA(Sec) (bacterial route)
Step 1 of 1: L-seryl-tRNA(Sec) selenium transferase (EC 2.9.1.1). Genes: selA (SMGD1_0108, H1FS89)
  L-seryl-tRNA(Sec) + selenophosphate + H(+) = L-selenocysteinyl-tRNA(Sec) + phosphate [RHEA:22728]

Pathway: selenocysteinyl-tRNA(Sec) biosynthesis (aminoacyl-trna biosynthesis) in Sulfurimonas gotlandica GD1.
